MapMan bin: Lipid metabolism > fatty acid biosynthesis > plastidial fatty acid synthase (ptFAS) system > hydroxyacyl-ACP dehydratase (ptHD)
Species: Malus domestica
Database: MapMan bin assignment (PLAZA 5.0)
Identifier: 5.1.4.3
Parent bin: Lipid metabolism > fatty acid biosynthesis > plastidial fatty acid synthase (ptFAS) system

Genes assigned to this bin (3):
- MD00G1064800
- MD08G1220800
- MD15G1411500
